Organism: Roseburia inulinivorans DSM 16841
Category: Metabolite Pathway / Metabolic
Propagated by homology from SMP0000785

## Description
Biotin (vitamin H or vitamin B7) is the essential cofactor of biotin-dependent carboxylases, such as pyruvate carboxylase and acetyl-CoA carboxylase. In E. coli and many organisms, pimelate thioester is derived from malonyl-ACP. The pathway starts with a malonyl-[acp] interacting with S-adenosylmethionine through a biotin synthesis protein BioC resulting in an S-adenosylhomocysteine and a malonyl-[acp] methyl ester. The latter compound is then involved in the synthesis of a 3-ketoglutaryl-[acp] methyl ester through a 3-oxoacyl-[acyl-carrier-protein] synthase. The compound 3-ketoglutaryl-[acp] methyl ester is reduced by a NADPH-mediated 3-oxoacyl-[acyl-carrier-protein] reductase resulting in a 3R-hydroxyglutaryl-[acp] methyl ester. It is then dehydrated through a (3R)-hydroxymyristoyl-[acp] dehydratase producing an enoylglutaryl-[acp] methyl ester. enoylglutaryl-[acp] methyl ester is then reduced through an NADPH mediated enoyl-acp-reductase [NADH] resulting in a glutaryl-[acp] methyl ester. Continuing, glutaryl-[acp] methyl ester interacts with a malonyl-[acp] through a 3-oxoacyl-[acp] synthase 2 resulting in a 3-ketopimeloyl [acp] methyl ester then is further reduced through an NADPH 3-oxoacyl [acp] reductase producing a 3-hydroxypimeloyl-[acp] methyl ester and then dehydrated by (3R)-hydroxymyristoyl-[acp] dehydratase to produce an enoylpimeloyl-[acp] methyl ester. The product is then reduced by an NADPH-dependent enoyl-[acp]reductase resulting in a pimeloyl-[acp] methyl ester. Reacting with water through a carboxylesterase, pimeloyl-[acp] methyl ester is converted into a pimeloyl-[acp] and a methanol. The pimeloyl-acp reacts with L-alanine through an 8-amino-7-oxononanoate synthase resulting in 8-amino-7-oxononanoate which in turn reacts with S-adenosylmethionine through a 7,8-diaminonanoate transaminase resulting in an S-adenosyl-4-methylthio-2-oxobutanoate and 7,8-diaminononanoate. The latter compound is then dephosphorylated through a dethiobiotin synthetase resulting in a dethiobiotin. This compound interacts with a sulfurated[sulfur carrier), a hydrogen ion, and an S-adenosylmethionine through a biotin synthase to produce biotin and releasing L-methionine and a 5-deoxyadenosine. Finally, biotin is then metabolized by a bifunctional protein resulting in pyrophosphate and biotinyl-5-AMP which in turn reacts with the same protein (bifunctional protein birA resulting in a biotin carboxyl carrying protein. This product then enters fatty acid biosynthesis.

## Reactions among these elements
1. 3-Ketopimeloyl-[acp] methyl ester + NADPH + Hydrogen Ion => NADP + 3-Hydroxypimeloyl-[acp] methyl ester ; catalyst: 3-oxoacyl-[acyl-carrier-protein] reductase
2. 3-Ketoglutaryl-[acp] methyl ester  + NADPH + Hydrogen Ion => NADP + a 3R-hydroxyglutaryl-[acp] methyl ester; catalyst: 3-oxoacyl-[acyl-carrier-protein] reductase
3. Dethiobiotin + 2 S-Adenosylmethionine + 2 Hydrogen Ion + a sulfurated [sulfur carrier] => Biotin + 2 L-Methionine + 2 5'-Deoxyadenosine; catalyst: biotin synthase

## Proteins
Bifunctional ligase/repressor BirA; Methyltransferase domain protein; 3-oxoacyl-[acyl-carrier-protein] synthase 2; 3-oxoacyl-[acyl-carrier-protein] reductase; 3-hydroxyacyl-[acyl-carrier-protein] dehydratase FabZ; Aminopeptidase; Biotin synthase

## Genes in the diagram
birA, ROSEINA2194_00562, fabF, fabG, fabZ, ROSEINA2194_03256, ROSEINA2194_04323, ROSEINA2194_03941, cobQ, bioB

## Compounds and other labels in the diagram
3-Hydroxypimeloyl-[acp] methyl ester ; 3-Ketoglutaryl-[acp] methyl ester ; 3-Ketopimeloyl-[acp] methyl ester; 5'-Deoxyadenosine; 7,8-Diaminononanoate; 8-amino-7-oxononanoic acid; a 3R-hydroxyglutaryl-[acp] methyl ester; Adenosine diphosphate; Adenosine monophosphate; Adenosine triphosphate; a holo-[acyl-carrier protein]; a malonyl-[acp]; a malonyl-[acp] methyl ester; an enoylpimeloyl-[acp] methyl ester; a pimeloyl-[acp]; a pimeloyl-[acp] methyl ester; Apo-[carboxylase]; a sulfurated [sulfur carrier]; Biotin; Biotin-Carboxyl Carrying Protein; Biotinyl-5'-AMP; Carbon dioxide; Dethiobiotin; diphosphate; Enoylglutaryl-[acp] methyl ester ; Fatty acid; Glutaryl-[acp] methyl ester ; Hydrogen Ion; L-Alanine; L-Methionine; Methanol; NADP; NADPH; Phosphate; Protein; S-Adenosyl-4-methylthio-2-oxobutanoate; S-Adenosylhomocysteine; S-Adenosylmethionine; Water

Pathway: Biotin Metabolism (SMP0378946)